Organism: Asparagus officinalis
Source: MapMan bin assignment (PLAZA 5.0)

Mitochondrial dehydrogenase complex (14):
evm.TU.AsparagusV1_02.1191.V1.1, evm.TU.AsparagusV1_08.34.V1.1, evm.TU.AsparagusV1_09.1439.V1.1, evm.TU.AsparagusV1_02.1503.V1.1, evm.TU.AsparagusV1_10.440.V1.1, evm.TU.AsparagusV1_09.1110.V1.1, evm.TU.AsparagusV1_08.3324.V1.1, evm.TU.AsparagusV1_02.2244.V1.1, evm.TU.AsparagusV1_05.224.V1.1, evm.TU.AsparagusV1_10.1377.V1.1, evm.TU.AsparagusV1_04.1982.V1.1, evm.TU.AsparagusV1_07.1119.V1.1, evm.TU.AsparagusV1_07.1148.V1.1, evm.TU.AsparagusV1_05.3171.V1.1

MapMan bin: Cellular respiration > pyruvate oxidation
Identifier: 2.2
Parent bin: Cellular respiration
Child terms with annotated genes: Cellular respiration > pyruvate oxidation > mitochondrial pyruvate dehydrogenase complex (14)
